Lipoprotein biosynthesis (N-acyl transfer) in Jannaschia seohaensis

Class: Protein modification. Proteins placed by automatic annotation (unreviewed entries).

Member: apolipoprotein N-acyltransferase (EC 2.3.1.269). Genes: lnt (BCF38_12425, A0A2Y9B5C9)
  N-terminal S-1,2-diacyl-sn-glyceryl-L-cysteinyl-[lipoprotein] + a glycerophospholipid = N-acyl-S-1,2-diacyl-sn-glyceryl-L-cysteinyl-[lipoprotein] + a 2-acyl-sn-glycero-3-phospholipid + H(+) [RHEA:48228]
